UDP-alpha-D-glucuronate biosynthesis in Jiangella anatolica

Class: Nucleotide-sugar biosynthesis. Proteins placed by automatic annotation (unreviewed entries).

Sub-pathway: UDP-alpha-D-glucuronate from UDP-alpha-D-glucose
Step 1 of 1: UDP-glucose 6-dehydrogenase (EC 1.1.1.22). Genes: C1I92_29935 (A0A2W2CHM4)
  UDP-alpha-D-glucose + 2 NAD(+) + H2O = UDP-alpha-D-glucuronate + 2 NADH + 3 H(+) [RHEA:23596]
